Organism: Thermoanaerobacter brockii subsp. finnii Ako-1. Proteins placed by automatic annotation (unreviewed entries).

Sub-pathway: chorismate from D-erythrose 4-phosphate and phosphoenolpyruvate
Step 2 of 7: 3-dehydroquinate synthase (EC 4.2.3.4). Genes: aroB (Thebr_1008, E8URY8)
  7-phospho-2-dehydro-3-deoxy-D-arabino-heptonate = 3-dehydroquinate + phosphate [RHEA:21968]
Step 3 of 7: 3-dehydroquinate dehydratase (EC 4.2.1.10). Genes: aroQ (Thebr_1111, E8USF8)
  3-dehydroquinate = 3-dehydroshikimate + H2O [RHEA:21096]
Step 4 of 7: shikimate dehydrogenase (NADP(+)) (EC 1.1.1.25); quinate/shikimate dehydrogenase [NAD(P)(+)] (EC 1.1.1.282); quinate/shikimate dehydrogenase (NAD(+)) (EC 1.1.1.24). Genes: aroE (Thebr_1093, E8USE0)
  shikimate + NADP(+) = 3-dehydroshikimate + NADPH + H(+) [RHEA:17737]
  shikimate + NAD(+) = 3-dehydroshikimate + NADH + H(+) [RHEA:17741]
  L-quinate + NAD(+) = 3-dehydroquinate + NADH + H(+) [RHEA:22364]
Step 5 of 7: shikimate kinase (EC 2.7.1.71). Genes: aroK (Thebr_1107, E8USF4)
  shikimate + ATP = 3-phosphoshikimate + ADP + H(+) [RHEA:13121]
Step 6 of 7: 3-phosphoshikimate 1-carboxyvinyltransferase (EC 2.5.1.19). Genes: aroA (Thebr_1012, E8URZ2)
  3-phosphoshikimate + phosphoenolpyruvate = 5-O-(1-carboxyvinyl)-3-phosphoshikimate + phosphate [RHEA:21256]
Step 7 of 7: chorismate synthase (EC 4.2.3.5). Genes: aroC (Thebr_0789, E8UQQ4)
  5-O-(1-carboxyvinyl)-3-phosphoshikimate = chorismate + phosphate [RHEA:21020]

Pathway: chorismate biosynthesis (metabolic intermediate biosynthesis) in Thermoanaerobacter brockii subsp. finnii Ako-1.
